MapMan bin: Photosynthesis > photophosphorylation > photosystem II > assembly > HCF244-OHP assembly factor complex > component OHP2
Species: Secale cereale
Database: MapMan bin assignment (PLAZA 5.0)
Identifier: 1.1.1.3.7.3
Parent bin: Photosynthesis > photophosphorylation > photosystem II > assembly > HCF244-OHP assembly factor complex

Genes assigned to this bin (1):
- GWHGASIY040484
